Organism: Peromyscus maniculatus bairdii. Proteins placed by automatic annotation (unreviewed entries).

Sub-pathway: alpha-D-mannose 1-phosphate from D-fructose 6-phosphate
Step 1 of 2: mannose-6-phosphate isomerase (EC 5.3.1.8). Genes: Mpi (A0A6I9KVC9)
  D-mannose 6-phosphate = D-fructose 6-phosphate [RHEA:12356]
Step 2 of 2: phosphomannomutase (EC 5.4.2.8). Genes: Pmm1 (A0A6I9LAG7), Pmm2 (A0A6I9MDH0)
  alpha-D-mannose 1-phosphate = D-mannose 6-phosphate [RHEA:11140]

Sub-pathway: GDP-alpha-D-mannose from alpha-D-mannose 1-phosphate (GTP route)
Step 1 of 1: mannose-1-phosphate guanylyltransferase (EC 2.7.7.13). Genes: Gmppb (A0A6I9LFP5)
  alpha-D-mannose 1-phosphate + GTP + H(+) = GDP-alpha-D-mannose + diphosphate [RHEA:15229]

Pathway: GDP-alpha-D-mannose biosynthesis (nucleotide-sugar biosynthesis) in Peromyscus maniculatus bairdii.
